# beta-Lactam resistance - Sanguibacter biliveldensis
KEGG pathway sbil01501
Organism: Sanguibacter biliveldensis (Prokaryotes > Bacteria > Actinomycetota > Sanguibacter)
The steps and any description are KEGG's general ones. This genome's genes are matched to them by orthology.
Only part of this genome's gene assignments is listed here.
Class: Human Diseases > Drug resistance: antimicrobial

The beta-lactam antibiotics are the most widely used group of antibiotics, which exert their effect by interfering with the structural crosslinking of peptidoglycans in bacterial cell walls. Over the past decades, a rapid increase in the number of beta-lactam-resistant clinical isolates is observed. Bacterial resistance to beta-lactam antibiotics can be achieved by any of the following strategies: producing inactivating enzymes called beta-lactamases, altering the beta-lactam targets of penicillin-binding proteins (PBPs), reducing transport of beta-lactams into the periplasmic space via changes in porins, and using the mechanisms for exclusion of beta-lactams by way of efflux pumps. Resistance may result from intrinsic properties of organisms, through gene mutations, and through plasmid- and transposon-specified genes.

Interactions and regulation (reference wiring, genes placed by orthology):
* Key: -> activation, -| inhibition, => induced expression, =| repressed expression, --- binding, -+- dissociation, ..> indirect effect, -/- lost interaction, ... state change.
* beta-Lactam antibiotics -| SANBI_002241 [ftsI]

Genes:
* SANBI_002950: hypothetical protein [K01207; EC 3.2.1.52]
* SANBI_002241: penicillin-binding protein 2 [K03587; EC 3.4.16.4]
